Organism: Micromonospora chokoriensis. Proteins placed by automatic annotation (unreviewed entries).

Other members. Genes: pafA (GA0070612_4456, A0A1C4Y9Y2), prcA (GA0070612_4465, A0A1C4Y9Y4), prcB (GA0070612_4466, A0A1C4YA16), pup (GA0070612_4468, A0A1C4YA25)

Pathway: proteasomal Pup-dependent pathway (protein degradation) in Micromonospora chokoriensis.
